# Peroxisome - Pelodiscus sinensis (Chinese soft-shelled turtle)
KEGG pathway pss04146
Organism: Pelodiscus sinensis (Chinese soft-shelled turtle) (Eukaryotes > Animals > Reptiles > Testudines)
Derived from the reference map by orthology, which does not show that the pathway is active here.
Class: Cellular Processes > Transport and catabolism

[Interactions and regulation (reference wiring, genes placed by orthology)]
- PEX1 is linked to PEX6 (relation type not given).
- PEX6 is linked to PEX26 (relation type not given).
- PEX7 is linked to PEX5L/PEX5 (relation type not given).
- PEX5L/PEX5 is linked to PEX14 (relation type not given).
- PEX13 is linked to PEX14 (relation type not given).

[Genes]
- IDH1 (102459530): isocitrate dehydrogenase [NADP] cytoplasmic [K00031; EC 1.1.1.42]
- IDH2 (142825880): isocitrate dehydrogenase [K00031; EC 1.1.1.42]
- XDH (102461631): LOW QUALITY PROTEIN: xanthine dehydrogenase/oxidase [K00106; EC 1.17.1.4, 1.17.3.2]
- ACOX3 (102446224): peroxisomal acyl-coenzyme A oxidase 3 [K00232; EC 1.3.3.6]
- ACOX1 (102463291): peroxisomal acyl-coenzyme A oxidase 1 [K00232; EC 1.3.3.6]
- DDO (102461230): D-aspartate oxidase isoform X1 [K00272; EC 1.4.3.1]
- DAO (102462192): D-amino-acid oxidase [K00273; EC 1.4.3.3]
- PAOX (102444520): LOW QUALITY PROTEIN: peroxisomal N(1)-acetyl-spermine/spermidine oxidase [K00308; EC 1.5.3.13]
- PHYH (102463722): phytanoyl-CoA dioxygenase, peroxisomal [K00477; EC 1.14.11.18]
- CRAT (102448497): carnitine O-acetyltransferase isoform X1 [K00624; EC 2.3.1.7]
- GNPAT (102447254): dihydroxyacetone phosphate acyltransferase isoform X3 [K00649; EC 2.3.1.42]
- BAAT (102447700): bile acid-CoA:amino acid N-acyltransferase [K00659; EC 2.3.1.65, 3.1.2.27, 3.1.2.2]
- 102461463: acyl-coenzyme A amino acid N-acyltransferase 2-like [K00659; EC 2.3.1.65, 3.1.2.27, 3.1.2.2]
- 102461871: bile acid-CoA:amino acid N-acyltransferase-like [K00659; EC 2.3.1.65, 3.1.2.27, 3.1.2.2]
- AGPS (102454366): alkyldihydroxyacetonephosphate synthase, peroxisomal isoform X1 [K00803; EC 2.5.1.26]
- AGXT (106731855): serine--pyruvate aminotransferase [K00830; EC 2.6.1.44, 2.6.1.45, 2.6.1.51]
- MVK (102460117): mevalonate kinase isoform X1 [K00869; EC 2.7.1.36]
- MLYCD (102457494): malonyl-CoA decarboxylase, mitochondrial [K01578; EC 4.1.1.9]
- HMGCLL1 (102449627): 3-hydroxymethyl-3-methylglutaryl-CoA lyase, cytoplasmic isoform X1 [K01640; EC 4.1.3.4]
- GALE (102461013): hydroxymethylglutaryl-CoA lyase, mitochondrial isoform X6 [K01640; EC 4.1.3.4]
- HMGCL (142818145): hydroxymethylglutaryl-CoA lyase, mitochondrial [K01640; EC 4.1.3.4]
- AMACR (102451485): alpha-methylacyl-CoA racemase [K01796; EC 5.1.99.4]
- ACSL3 (102449332): long-chain-fatty-acid--CoA ligase 3 [K01897; EC 6.2.1.3]
- ACSL6 (102449423): long-chain-fatty-acid--CoA ligase 6 isoform X1 [K01897; EC 6.2.1.3]
- ACSL4 (102456919): long-chain-fatty-acid--CoA ligase 4 isoform X1 [K01897; EC 6.2.1.3]
- ACSL1 (102462443): long-chain-fatty-acid--CoA ligase 1 isoform X1 [K01897; EC 6.2.1.3]
- ACSL5 (102463431): long-chain-fatty-acid--CoA ligase 5 [K01897; EC 6.2.1.3]
- NUDT13 (102449231): nucleoside diphosphate-linked moiety X motif 13 isoform X1 [K03426; EC 3.6.1.22]
- NUDT12 (102459619): peroxisomal NADH pyrophosphatase NUDT12 [K03426; EC 3.6.1.22]
- CAT (102459642): catalase [K03781; EC 1.11.1.6]
- SOD2 (102443382): superoxide dismutase [Mn], mitochondrial [K04564; EC 1.15.1.1]
- SOD1 (102445904): superoxide dismutase [Cu-Zn] [K04565; EC 1.15.1.1]
- ABCD2 (102459778): ATP-binding cassette sub-family D member 2 [K05676; EC 7.6.2.4]
- ABCD3 (102443790): ATP-binding cassette sub-family D member 3 [K05677; EC 7.6.2.4]
- ABCD4 (102447486): ATP-binding cassette sub-family D member 4 [K05678; EC 7.6.2.8]
- CROT (102461470): peroxisomal carnitine O-octanoyltransferase isoform X2 [K05940; EC 2.3.1.137]
- PEX2 (102446949): peroxisome biogenesis factor 2 [K06664; EC 2.3.2.27, 2.3.2.36]
- ACAA1 (102455625): 3-ketoacyl-CoA thiolase, peroxisomal [K07513; EC 2.3.1.16]
- EHHADH (102453335): peroxisomal bifunctional enzyme isoform X1 [K07514; EC 4.2.1.17, 1.1.1.35, 5.3.3.8]
- PECR (102449692): peroxisomal trans-2-enoyl-CoA reductase [K07753; EC 1.3.1.38]
- EPHX2 (102463793): bifunctional epoxide hydrolase 2 [K08726; EC 3.3.2.10, 3.1.3.76]
- SLC27A5 (102452746): very long-chain acyl-CoA synthetase-like [K08746; EC 6.2.1.-, 6.2.1.3]
- SLC27A2 (102461778): very long-chain acyl-CoA synthetase [K08746; EC 6.2.1.-, 6.2.1.3]
- SCP2 (102461487): non-specific lipid-transfer protein isoform X1 [K08764; EC 2.3.1.176]
- ACOX2 (102450027): peroxisomal acyl-coenzyme A oxidase 2 [K10214; EC 1.17.99.3]
- PRDX5 (102452081): peroxiredoxin-5, mitochondrial [K11187; EC 1.11.1.24]
- HAO2 (102454661): hydroxyacid oxidase 2 [K11517; EC 1.1.3.15]
- HAO1 (102460650): hydroxyacid oxidase 1 [K11517; EC 1.1.3.15]
- ACOT8 (102459959): acyl-coenzyme A thioesterase 8 [K11992; EC 3.1.2.27]
- HACL1 (102457478): 2-hydroxyacyl-CoA lyase 1 [K12261; EC 4.1.2.63]
- HSD17B4 (102451304): peroxisomal multifunctional enzyme type 2 isoform X1 [K12405; EC 1.1.1.-, 4.2.1.107, 4.2.1.119]
- ECH1 (102451761): delta(3,5)-Delta(2,4)-dienoyl-CoA isomerase, mitochondrial [K12663; EC 5.3.3.21]
- DECR2 (102453305): peroxisomal 2,4-dienoyl-CoA reductase [K13237; EC 1.3.1.124]
- ECI2 (102453641): enoyl-CoA delta isomerase 2, mitochondrial [K13239; EC 5.3.3.8]
- NOS2 (102446334): nitric oxide synthase, inducible [K13241; EC 1.14.13.39]
- PRDX1 (102453576): peroxiredoxin-1 [K13279; EC 1.11.1.24]
- GSTK1 (102457740): glutathione S-transferase kappa 1 isoform X1 [K13299; EC 2.5.1.18]
- PEX16 (102451742): peroxin-16 [K13335]
- PEX3 (102453996): peroxisomal biogenesis factor 3 [K13336]
- PEX19 (102454599): peroxin-19 [K13337]
- PEX1 (102452453): peroxisome biogenesis factor 1 isoform X1 [K13338; EC 3.6.4.-]
- PEX6 (102460722): LOW QUALITY PROTEIN: peroxisome biogenesis factor 6 [K13339; EC 3.6.4.-]
- PEX26 (102444416): peroxin-26 [K13340]
- PEX7 (102450988): peroxin-7 [K13341]
- PEX5L (102445397): PEX5-related protein isoform X1 [K13342]
- PEX5 (102464081): peroxisomal biogenesis factor 5 [K13342]
- PEX14 (102454730): peroxisomal membrane protein PEX14 [K13343]
- PEX13 (102457956): peroxin-13 [K13344]
- PEX12 (102450152): peroxisome assembly protein 12 [K13345]
- PEX10 (102463482): peroxisome biogenesis factor 10 [K13346; EC 2.3.2.27]
- PXMP2 (102446998): peroxisomal membrane protein 2 [K13347]
- MPV17L2 (102461170): protein Mpv17 [K13348]
- MPV17L (102454028): Mpv17-like protein [K13349]
- PXMP4 (102448335): peroxisomal membrane protein 4 [K13350]
- PEX11A (102455617): peroxin-11A [K13351]
- PEX11B (102456828): peroxin-11B [K13352]
- PEX11G (106732263): peroxisomal membrane protein 11C [K13353]
- SLC25A17 (102450089): solute carrier family 25 (peroxisomal adenine nucleotide transporter), member 17 [K13354]
- NUDT19 (102450555): acyl-coenzyme A diphosphatase NUDT19, mitochondrial [K13355; EC 3.6.1.77]
- FAR2 (102455834): fatty acyl-CoA reductase 2 [K13356; EC 1.2.1.84]
- FAR1 (102456918): fatty acyl-CoA reductase 1 isoform X1 [K13356; EC 1.2.1.84]
- NUDT7 (102444372): peroxisomal coenzyme A diphosphatase NUDT7 [K17879; EC 3.6.1.77]
